Iron-sulfur cluster biosynthesis in Peptoclostridium acidaminophilum DSM 3953

Class: Cofactor biosynthesis. Proteins placed by automatic annotation (unreviewed entries).

Member: cysteine desulfurase (EC 2.8.1.7). Genes: iscS2 (EAL2_c12490, W8T462)
  (sulfur carrier)-H + L-cysteine = (sulfur carrier)-SH + L-alanine [RHEA:43892]
